Organism: Pelolinea submarina MO-CFX1, genome GCF_003966975.1 (Chloroflexota); 1 of 2 orthologous groups of one pathway present.

- AsnB, Asparagine synthetase B (glutamine-hydrolyzing) (COG0367; EC 6.3.5.4): Pelsub_RS03240 (WP_116225962.1, 630 aa)
Not found in this genome: AsnA (COG2502)

Pathway or system: Asparagine biosynthesis.
